Hydrogen sulfide biosynthesis in Pseudoalteromonas ruthenica

Class: Sulfur metabolism. Proteins placed by automatic annotation (unreviewed entries).

Sub-pathway: sulfite from sulfate
Step 1 of 3: sulfate adenylyltransferase (EC 2.7.7.4). Genes: cysD (TW72_18105, A0A0F4PM25), cysN (TW72_18110, A0A0F4PMI4)
  sulfate + ATP + H(+) = adenosine 5'-phosphosulfate + diphosphate [RHEA:18133]
Step 2 of 3: adenylyl-sulfate kinase (EC 2.7.1.25). Genes: cysC (TW72_18120, A0A0F4PPP2)
  adenosine 5'-phosphosulfate + ATP = 3'-phosphoadenylyl sulfate + ADP + H(+) [RHEA:24152]
Step 3 of 3: phosphoadenylyl-sulfate reductase (thioredoxin) (EC 1.8.4.8). Genes: cysH (TW72_17750, A0A0F4PKP1)
  [thioredoxin]-disulfide + sulfite + adenosine 3',5'-bisphosphate + 2 H(+) = [thioredoxin]-dithiol + 3'-phosphoadenylyl sulfate [RHEA:11724]

Sub-pathway: hydrogen sulfide from sulfite (NADPH route)
Step 1 of 1: assimilatory sulfite reductase (NADPH) (EC 1.8.1.2). Genes: cysI (TW72_17755, A0A0F4PLU7), TW72_17760 (A0A0F4PN59)
  hydrogen sulfide + 3 NADP(+) + 3 H2O = sulfite + 3 NADPH + 4 H(+) [RHEA:13801]
